A KEGG organism pathway
Organism: Kerstersia gyiorum (Prokaryotes > Bacteria > Betaproteobacteria > Kerstersia)
The steps and any description are KEGG's general ones. This genome's genes are matched to them by orthology.

[Reactions]
L-Methionine => S-Adenosyl-L-methionine. Orthophosphate + Diphosphate + S-Adenosyl-L-methionine <=> ATP + L-Methionine + H2O (R00177, EC 2.5.1.6). Catalysed by S-adenosylmethionine synthetase: EHF36_15710.
3-Dehydroshikimate => 3,5-Dehydroshikimate. 3-Dehydroshikimate + NADP+ <=> 3,5-Dehydroshikimate + NADPH + H+ (R12885, EC 1.1.1.25). Catalysed by shikimate dehydrogenase: EHF36_00930.

Name of this pathway: Biosynthesis of various plant secondary metabolites - Kerstersia gyiorum
KEGG pathway kgy00999
Class: Metabolism > Biosynthesis of other secondary metabolites
